Gfod1
Organism: Mus musculus (translated from human by orthology)
Identifier: Q3UHD2
Protein name: Glucose-fructose oxidoreductase domain-containing protein 1

Regulation collected from pathway and interaction resources:
- Ar (Androgen receptor) regulates transcription of Gfod1 [HTRIdb; PMID 20610535]
- Foxp3 (Forkhead box protein P3) regulates transcription of Gfod1 [HTRIdb; PMID 20554955]